Clusters of the STRING functional association network
Organism: Acinetobacter calcoaceticus
Each line gives the genes, then the name.

AQZ80969.1, AQZ81725.1, AQZ83811.1, AQZ83892.1, AQZ83481.1 -> TonB-dependent receptor, conserved site, and Vitamin transmembrane transport
rplK, rplA, rplJ, rplL, fusA -> Large ribosomal subunit rRNA binding, and Ribosomal protein L7/L12, C-terminal/adaptor protein ClpS-like
AQZ81732.1, AQZ81733.1, AQZ83784.1, AQZ83785.1, AQZ81734.1, AQZ82156.1 -> Mixed, incl. PepSY-associated TM region, and Protein-tyrosine phosphatase-like
AQZ80239.1, AQZ80240.1, AQZ80241.1, AQZ80242.1, AQZ80243.1, AQZ80244.1, AQZ83661.1, AQZ80598.1, AQZ81828.1, AQZ81829.1, AQZ81830.1, AQZ81831.1, AQZ81832.1, AQZ81833.1, AQZ81834.1, entE, AQZ81836.1, AQZ82462.1, AQZ82606.1, AQZ82863.1 -> Mixed, incl. Biosynthesis of siderophore group nonribosomal peptides, and ACP-like superfamily
AQZ80241.1, AQZ81828.1, AQZ81829.1, AQZ81830.1, AQZ81831.1, AQZ81832.1, AQZ81833.1, AQZ81834.1, entE, AQZ81836.1, AQZ82462.1 -> Biosynthesis of siderophore group nonribosomal peptides, and Thioesterase
AQZ80241.1, AQZ81830.1, AQZ81831.1, AQZ81834.1, entE, AQZ81836.1 -> Phosphopantetheine attachment site, and Biosynthesis of siderophore group nonribosomal peptides
AQZ80239.1, AQZ80240.1, AQZ83661.1, AQZ80598.1, AQZ82863.1 -> Protein phosphopantetheinylation, and Phosphopantetheine binding
AQZ81931.1, AQZ81932.1, AQZ81933.1, AQZ81934.1, AQZ81935.1 -> Mixed, incl. Iron import into cell, and Vitamin transport
AQZ83096.1, AQZ83097.1, AQZ83098.1, AQZ83898.1, AQZ83100.1, AQZ83101.1 -> Mixed, incl. Phospholipase D-like domain, and TonB-dependent receptor, conserved site
bfr_2, AQZ80908.1, AQZ83316.1, AQZ83317.1, AQZ83318.1 -> Iron storage, and BFD-like [2Fe-2S] binding domain
AQZ80332.1, AQZ83668.1, sirA, AQZ80334.1, AQZ80614.1, AQZ80640.1, AQZ80689.1, AQZ80758.1, rstA, AQZ83700.1, AQZ83702.1, AQZ81043.1, AQZ81261.1, AQZ81424.1, AQZ81425.1, AQZ81760.1, AQZ81771.1, AQZ81849.1, AQZ81850.1, AQZ81876.1, AQZ82125.1, BUM88_11320, ntrC, AQZ82246.1, AQZ82247.1, AQZ82303.1, AQZ82304.1, kdpC, kdpB, kdpA, AQZ82389.1, AQZ82390.1, AQZ82474.1, AQZ82475.1, AQZ82524.1, AQZ83848.1, AQZ83856.1, AQZ82954.1, AQZ82956.1, AQZ82957.1, AQZ83889.1, AQZ83015.1, AQZ83016.1, cheW, pleD_1, AQZ83019.1, baeR, AQZ83897.1, AQZ83088.1, AQZ83111.1, AQZ83901.1, ompR, AQZ83362.1, AQZ83454.1, AQZ83459.1, AQZ83461.1, AQZ83923.1, AQZ83530.1, AQZ83531.1 -> Phosphorelay signal transduction system, and GGDEF domain
AQZ80332.1, AQZ83668.1, sirA, AQZ80334.1, AQZ80614.1, AQZ80640.1, AQZ80689.1, AQZ80758.1, rstA, AQZ83700.1, AQZ83702.1, AQZ81043.1, AQZ81261.1, AQZ81424.1, AQZ81425.1, AQZ81760.1, AQZ81771.1, AQZ81849.1, AQZ81850.1, AQZ81876.1, AQZ82125.1, BUM88_11320, ntrC, AQZ82246.1, AQZ82247.1, AQZ82389.1, AQZ82390.1, AQZ82474.1, AQZ82475.1, AQZ82524.1, AQZ83848.1, AQZ83856.1, AQZ82954.1, AQZ82956.1, AQZ82957.1, AQZ83889.1, AQZ83015.1, AQZ83016.1, cheW, pleD_1, AQZ83019.1, baeR, AQZ83897.1, AQZ83088.1, AQZ83111.1, AQZ83901.1, ompR, AQZ83362.1, AQZ83454.1, AQZ83459.1, AQZ83461.1, AQZ83923.1, AQZ83530.1, AQZ83531.1 -> Phosphorelay signal transduction system, and GGDEF domain
AQZ80332.1, AQZ83668.1, sirA, AQZ80334.1, AQZ80614.1, AQZ80640.1, AQZ80689.1, AQZ83702.1, AQZ81043.1, AQZ81261.1, AQZ81424.1, AQZ81425.1, AQZ81760.1, AQZ81771.1, AQZ81876.1, AQZ82125.1, BUM88_11320, ntrC, AQZ82524.1, AQZ83848.1, AQZ83856.1, AQZ82954.1, AQZ83889.1, AQZ83015.1, AQZ83016.1, cheW, pleD_1, AQZ83019.1, AQZ83111.1, AQZ83901.1, AQZ83454.1, AQZ83459.1, AQZ83461.1, AQZ83923.1 -> Signal transduction, and GGDEF domain
AQZ80640.1, AQZ83702.1, AQZ81043.1, AQZ81261.1, AQZ81424.1, AQZ81425.1, AQZ81760.1, AQZ82125.1, AQZ82524.1, AQZ83848.1, AQZ83856.1, AQZ83889.1, AQZ83015.1, AQZ83016.1, cheW, pleD_1, AQZ83019.1, AQZ83111.1, AQZ83901.1, AQZ83454.1, AQZ83459.1, AQZ83923.1 -> GGDEF domain, and CheY-like superfamily
AQZ80640.1, AQZ83702.1, AQZ81043.1, AQZ81261.1, AQZ81424.1, AQZ81425.1, AQZ81760.1, AQZ82125.1, AQZ82524.1, AQZ83848.1, AQZ83856.1, AQZ83111.1, AQZ83901.1, AQZ83454.1, AQZ83459.1, AQZ83923.1 -> GGDEF domain, and Signal transduction histidine kinase-related protein, C-terminal
AQZ80640.1, AQZ81043.1, AQZ81424.1, AQZ81425.1, AQZ81760.1, AQZ82125.1, AQZ82524.1, AQZ83848.1, AQZ83856.1, AQZ83111.1, AQZ83459.1 -> PAS domain, and Signal transduction histidine kinase-related protein, C-terminal
AQZ80640.1, AQZ81424.1, AQZ83848.1, AQZ83856.1, AQZ83459.1 -> PAS domain, and Histidine Phosphotransfer domain
AQZ83015.1, AQZ83016.1, cheW, pleD_1, AQZ83019.1 -> Taxis, and CheY-like superfamily
AQZ80332.1, AQZ83668.1, AQZ80689.1, BUM88_11320, ntrC -> PAS fold, and DNA binding HTH domain, Fis-type
AQZ80758.1, rstA, AQZ83700.1, AQZ81849.1, AQZ81850.1, AQZ82246.1, AQZ82247.1, AQZ82389.1, AQZ82390.1, AQZ82474.1, AQZ82475.1, AQZ82956.1, AQZ82957.1, ompR, AQZ83362.1, AQZ83530.1, AQZ83531.1 -> Two-component regulatory system, and Peptidyl-histidine phosphorylation
AQZ81849.1, AQZ81850.1, AQZ82246.1, AQZ82247.1, AQZ82389.1, AQZ82390.1, AQZ82474.1, AQZ82475.1, AQZ82956.1, AQZ82957.1, AQZ83530.1, AQZ83531.1 -> Transcriptional regulatory protein, C terminal, and Peptidyl-histidine phosphorylation
AQZ82474.1, AQZ82475.1, AQZ82956.1, AQZ82957.1, AQZ83530.1, AQZ83531.1 -> OmpR/PhoB-type DNA-binding domain, and Signal transduction histidine kinase-related protein, C-terminal
AQZ82303.1, AQZ82304.1, kdpC, kdpB, kdpA -> P-type ion transporter activity, and Phosphorelay response regulator activity
tsaC, AQZ80282.1, AQZ80283.1, def_2, AQZ80285.1, AQZ80286.1, AQZ80287.1, AQZ80412.1, AQZ80413.1, AQZ80414.1, AQZ80450.1, AQZ80451.1, AQZ80682.1, AQZ80881.1, AQZ80882.1, AQZ82477.1, AQZ82825.1, AQZ83050.1, AQZ83305.1, AQZ83306.1, AQZ83307.1, AQZ83308.1, AQZ83309.1, AQZ83310.1, AQZ83311.1, AQZ83319.1, AQZ83320.1, AQZ83330.1, AQZ83331.1, AQZ83332.1, AQZ83333.1, AQZ83334.1 -> Mixed, incl. Pilus organization, and Type II/IV secretion system protein
AQZ80283.1, AQZ80412.1, AQZ80413.1, AQZ80414.1, AQZ80450.1, AQZ80451.1, AQZ80682.1, AQZ80881.1, AQZ80882.1, AQZ82477.1, AQZ82825.1, AQZ83050.1, AQZ83305.1, AQZ83306.1, AQZ83307.1, AQZ83308.1, AQZ83309.1, AQZ83310.1, AQZ83311.1, AQZ83330.1, AQZ83331.1, AQZ83332.1, AQZ83333.1, AQZ83334.1 -> Pilus organization, and Type II/IV secretion system protein
AQZ80283.1, AQZ80881.1, AQZ80882.1, AQZ83050.1, AQZ83305.1, AQZ83306.1, AQZ83307.1, AQZ83308.1, AQZ83309.1, AQZ83310.1, AQZ83311.1, AQZ83330.1, AQZ83331.1, AQZ83332.1, AQZ83333.1, AQZ83334.1 -> Pilus organization, and Pilus retraction protein PilT/PilU
AQZ83330.1, AQZ83331.1, AQZ83332.1, AQZ83333.1, AQZ83334.1 -> Type IV pilus
AQZ83306.1, AQZ83307.1, AQZ83309.1, AQZ83310.1, AQZ83311.1 -> Prokaryotic N-terminal methylation motif
AQZ80412.1, AQZ80413.1, AQZ80414.1, AQZ80450.1, AQZ80451.1, AQZ80682.1, AQZ82477.1 -> Type II secretion system protein GspE, N-terminal superfamily, and GspF/PilC family
tsaC, AQZ80282.1, def_2, AQZ80285.1, AQZ80286.1, AQZ80287.1 -> Mixed, incl. Peptide deformylase, and Telomere recombination
AQZ80299.1, AQZ80363.1, AQZ80393.1, AQZ80394.1, AQZ80749.1, BUM88_09380, AQZ82129.1, AQZ82816.1, AQZ82817.1, AQZ82818.1, AQZ82819.1, AQZ82932.1, AQZ83895.1, AQZ83178.1, AQZ83179.1, AQZ83180.1, AQZ83268.1, AQZ83912.1, AQZ83327.1 -> Mixed, incl. CSLREA domain, and Subtilase family
AQZ80299.1, AQZ80363.1, AQZ80749.1, AQZ82129.1, AQZ82816.1, AQZ82817.1, AQZ82932.1, AQZ83895.1, AQZ83268.1, AQZ83912.1, AQZ83327.1 -> Mixed, incl. CSLREA domain, and Subtilase family
AQZ80749.1, AQZ82816.1, AQZ82817.1, AQZ82932.1, AQZ83895.1 -> CSLREA domain, and Protein-tyrosine phosphatase-like
BUM88_09380, AQZ82818.1, AQZ82819.1, AQZ83178.1, AQZ83179.1, AQZ83180.1 -> Mixed, incl. Regulation of DNA-templated DNA replication, and AI-2E family transporter
AQZ82369.1, AQZ83838.1, AQZ82370.1, AQZ82371.1, AQZ82372.1, AQZ82374.1, AQZ82376.1, AQZ82377.1, AQZ82378.1, AQZ83839.1, AQZ82379.1, AQZ82380.1, AQZ82381.1, AQZ82382.1, AQZ82383.1, AQZ82384.1, AQZ82385.1, AQZ82386.1, AQZ82388.1, AQZ83840.1 -> Mostly uncharacterized, incl. Cyclopropane-fatty-acyl-phospholipid synthase activity, and Calycin
AQZ82369.1, AQZ83838.1, AQZ82370.1, AQZ82371.1, AQZ82372.1, AQZ82374.1, AQZ82376.1, AQZ82377.1, AQZ82378.1, AQZ83839.1, AQZ82379.1, AQZ82380.1, AQZ82381.1 -> Mostly uncharacterized, incl. Shikimate kinase, and Dimethylallyl diphosphate metabolic process
AQZ82376.1, AQZ82377.1, AQZ82378.1, AQZ83839.1, AQZ82379.1, AQZ82380.1, AQZ82381.1 -> Mixed, incl. Shikimate kinase, and Dimethylallyl diphosphate metabolic process
AQZ82369.1, AQZ83838.1, AQZ82370.1, AQZ82371.1, AQZ82372.1 -> Mixed, incl. Lysine catabolic process, and Rieske-like [2Fe-2S] domain
AQZ82382.1, AQZ82383.1, AQZ82384.1, AQZ82385.1, AQZ82386.1 -> Cyclopropane-fatty-acyl-phospholipid synthase activity, and NAD(P)-binding Rossmann-like domain
AQZ80171.1, AQZ80172.1, AQZ80173.1, AQZ80174.1, AQZ80175.1, AQZ80176.1, wecB_2, AQZ80178.1, AQZ80179.1, AQZ80180.1, AQZ80181.1, AQZ80182.1, AQZ80183.1, AQZ80184.1, AQZ80185.1, AQZ80186.1, AQZ80187.1, AQZ80188.1, AQZ80189.1, AQZ80190.1, AQZ80191.1, AQZ80193.1, mro, AQZ81070.1, AQZ81071.1, AQZ81072.1, AQZ81073.1, AQZ81074.1, AQZ81924.1, AQZ81925.1, AQZ83799.1, AQZ81926.1, AQZ81927.1, AQZ81928.1, AQZ81929.1, AQZ81930.1, AQZ81990.1, AQZ81991.1, AQZ81992.1, BUM88_10430, AQZ81994.1, AQZ81995.1, AQZ82016.1, AQZ82017.1, AQZ83806.1, AQZ82018.1, AQZ82162.1, AQZ83104.1, AQZ83105.1, AQZ83106.1, AQZ83107.1, AQZ83108.1 -> Mixed, incl. Cellular polysaccharide biosynthetic process, and Ascorbate and aldarate metabolism
